(R)-pantothenate biosynthesis in Arenimonas fontis

Class: Cofactor biosynthesis. Proteins placed by automatic annotation (unreviewed entries).

Sub-pathway: (R)-pantoate from 3-methyl-2-oxobutanoate
Step 1 of 2: 3-methyl-2-oxobutanoate hydroxymethyltransferase (EC 2.1.2.11). Genes: panB (F0415_02690, A0A5B2ZCC1)
  (6R)-5,10-methylene-5,6,7,8-tetrahydrofolate + 3-methyl-2-oxobutanoate + H2O = 2-dehydropantoate + (6S)-5,6,7,8-tetrahydrofolate [RHEA:11824]

Sub-pathway: (R)-pantothenate from (R)-pantoate and beta-alanine
Step 1 of 1: pantoate--beta-alanine ligase (AMP-forming) (EC 6.3.2.1). Genes: panC (F0415_02685, A0A5B2ZE81)
  (R)-pantoate + beta-alanine + ATP = (R)-pantothenate + AMP + diphosphate + H(+) [RHEA:10912]
